Acylcarnitine 7-Methyloctadecanoylcarnitine (SMP0123683, PW125139)

Organism: Homo sapiens
Category: Metabolite Pathway / Metabolic

Summary:
7-Methyloctadecanoylcarnitine is an acylcarnitine. The general role of acylcarnitines is to transport acyl-groups, organic acids and fatty acids, from the cytoplasm into the mitochondria so that they can be broken down to produce energy. As part of this process, 7-methyloctadecanoic acid is first transported into the cell via the long-chain fatty acid transport protein 1 (FATP1). Once inside the cell it undergoes a reaction to form an acyl-CoA derivative called 7-methyloctadecanoyl-CoA. This reaction is facilitated by the long-chain fatty-acid CoA ligase 1 protein, which adds a CoA moiety to appropriate acyl groups. Many acyl-CoA groups will then further react with other zwitterionic compounds such as carnitine (to form acylcarnitines) and amino acids (to form acyl amides). The carnitine needed to form acylcarnitines inside the cell is transported into the cell by the organic cation/carnitine transporter 2. In forming an acylcarnitine derivative, 7-methyloctadecanoyl-CoA reacts with L-carnitine to form 7-methyloctadecanoylcarnitine. This reaction is catalyzed by carnitine O-palmitoyltransferase. This enzyme resides in the mitochondrial outer membrane. While this reaction takes place, the 7-methyloctadecanoylcarnitine is moved into the mitochondrial intermembrane space. Following the reaction, the newly synthesized acylcarnitine is transported into the mitochondrial matrix by a mitochondrial carnitine/acylcarnitine carrier protein found in the mitochondrial inner membrane. Once in the matrix, 7-methyloctadecanoylcarnitine can react with the carnitine O-palmitoyltransferase 2 enzyme found in the mitochondrial inner membrane to once again form 7-methyloctadecanoyl-CoA and L-carnitine. 7-Methyloctadecanoyl-CoA then enters into the mitochondrial beta-oxidation pathway to form aceytl-CoA. Acetyl-CoA can go on to enter the TCA cycle, or it can react with L-carnitine to form L-acetylcarnitine in a reaction catalyzed by Carnitine O-acetyltransferase. This reaction can occur in both directions, and L-acetylcarnitine and CoA can react to form acetyl-CoA and L-carnitine in certain circumstances. Finally, acetyl-CoA in the cytosol can be catalyzed by acetyl-CoA carboxylase 1 to form malonyl-CoA, which inhibits the action of carnitine O-palmitoyltransferase 1, thereby preventing 7-methyloctadecanoylcarnitine from forming and thereby preventing it from being transported into the mitochondria.

Reactions among these elements:
1. Malonyl-CoA => Acetyl-CoA + Carbon dioxide; catalysed by Malonyl-CoA decarboxylase, mitochondrial (MLYCD)
2. Acetyl-CoA + L-Carnitine <=> L-Acetylcarnitine + Coenzyme A; catalysed by Carnitine O-acetyltransferase (CRAT)
3. L-Acetylcarnitine + L-Carnitine => Acetyl-CoA + Coenzyme A; catalysed by Carnitine O-acetyltransferase (CRAT)
4. Acetyl-CoA => Malonyl-CoA; catalysed by Acetyl-CoA carboxylase 1 (ACACA)

Proteins:
Carnitine O-palmitoyltransferase 1, liver isoform (CPT1A, P50416); Long-chain fatty acid transport protein 1 (SLC27A1, Q6PCB7); Mitochondrial carnitine/acylcarnitine carrier protein (SLC25A20, O43772); Long-chain-fatty-acid--CoA ligase 1 (ACSL1, P33121); Acetyl-CoA carboxylase 1 (ACACA, Q13085); Malonyl-CoA decarboxylase, mitochondrial (MLYCD, O95822); Carnitine O-palmitoyltransferase 2, mitochondrial (CPT2, P23786); Carnitine O-acetyltransferase (CRAT, P43155); Transporter

Genes in the diagram:
SLC22A5

Compounds and other labels in the diagram:
Acetyl-CoA; Adenosine monophosphate; Adenosine triphosphate; Biotin; Carbon dioxide; Coenzyme A; Fatty Acids; L-Acetylcarnitine; L-Carnitine; Magnesium; Malonyl-CoA; Manganese; Pyrophosphate

References:
PMID 1607358, PMID 8584017, PMID 14702039, PMID 12189492, PMID 7892212